Acetyl-CoA biosynthesis in Lactobacillus acidophilus NCFM

Class: Metabolic intermediate biosynthesis. Proteins placed by automatic annotation (unreviewed entries).

Sub-pathway: acetyl-CoA from acetate
Step 1 of 2: acetate kinase (EC 2.7.2.1). Genes: ackA (LBA1873, Q5FI01), ackB (LBA1493, Q5FJ12), ackB (LBA0741, Q5FL15), ackA (LBA0463, Q5FLS4)
  acetate + ATP = acetyl phosphate + ADP [RHEA:11352]
